Pyridoxal phosphate biosynthesis in Amphibacillus xylanus NBRC 15112

Genome GCF_000307165.1 (Bacilli); 2 of 8 orthologous groups present.

- PdxB, 4-phosphoerythronate dehydrogenase (COG1052; EC 1.1.1.290): AXY_RS02740 (WP_015009256.1, 319 aa)
- SNZ1, Pyridoxal 5'-phosphate synthase subunit PdxS (COG0214; EC 4.3.3.6): AXY_RS00055 (WP_015008750.1, 285 aa)
Not found in this genome: dxs (COG1154), pdxA (COG1995), pdxJ (COG0854), pdxK (COG2240), pdxH (COG0259), SNZ2 (COG0311)
